Phospholipid biosynthesis in Heliorestis convoluta HH

Genome GCF_009649955.1 (Clostridia); 6 of 8 orthologous groups present.

- PlsC, 1-acyl-sn-glycerol-3-phosphate acyltransferase (COG0204; EC 2.3.1.51): FTV88_RS01365 (WP_153724046.1, 245 aa), FTV88_RS07430 (WP_162007942.1, 223 aa), FTV88_RS10020 (WP_207707853.1, 701 aa)
- CdsA, CDP-diglyceride synthetase (COG0575; EC 2.7.7.41): FTV88_RS09695 (WP_162007982.1, 265 aa)
- Cls, Phosphatidylserine/phosphatidylglycerophosphate/cardiolipin synthase (COG1502; EC 2.7.8.8): FTV88_RS11525 (WP_153725753.1, 481 aa), FTV88_RS12780 (WP_153725967.1, 407 aa)
- Psd, Phosphatidylserine decarboxylase (COG0688; EC 4.1.1.65): FTV88_RS01495 (WP_207707896.1, 276 aa)
- PgsA, Phosphatidylglycerophosphate synthase (COG0558; EC 2.7.8.5): FTV88_RS03365 (WP_153724407.1, 183 aa)
- PgpB, Membrane-associated phospholipid phosphatase (COG0671; EC 3.1.3.27): FTV88_RS02470 (WP_153724246.1, 199 aa)
Not found in this genome: PlsB (COG2937), PgpA (COG1267)
